Organism: Gallus gallus

Inferred computationally, by protein orthology, from the curated human pathway; names of forms and residue numbers follow that pathway's proteins.

Steps in order:

Reaction 1: TGFBR3 binding to FGF2
Equation: TGFBR3 [plasma membrane] + FGF2(143-288) [extracellular region] => FGF2:TGFBR3 [plasma membrane]
Where:
  FGF2:TGFBR3 = complex of TGFBR3, FGF2(143-288)
PMID: 1556106, 24216509
Follows, from another pathway: TGFBR3 translocation to plasma membrane
Followed by: step 2

Reaction 2: FGF2:TGFBR3 binding to GIPC1
Equation: GIPC1 [cytoplasm] + FGF2:TGFBR3 [plasma membrane] => FGF2:TGFBR3:GIPC1 [plasma membrane]
Where:
  FGF2:TGFBR3:GIPC1 = complex of GIPC1, FGF2:TGFBR3
PMID: 24216509, 21871877

Members (3): FGF2, GIPC1, TGFBR3

Name of the pathway: TGFBR3 regulates FGF2 signaling
Reactome R-GGA-9839397

Part of: Signaling by TGFBR3

PMID: 1556106, 24216509